7,8-dihydroneopterin triphosphate biosynthesis in Bifidobacterium adolescentis ATCC 15703

Class: Cofactor biosynthesis. Proteins placed by automatic annotation (unreviewed entries).

Sub-pathway: 7,8-dihydroneopterin triphosphate from GTP
Step 1 of 1: GTP cyclohydrolase I (EC 3.5.4.16). Genes: folE (BAD_0410, A1A0F8)
  GTP + H2O = 7,8-dihydroneopterin 3'-triphosphate + formate + H(+) [RHEA:17473]
